Organism: Larkinella insperata LMG22510, genome GCF_026248825.1 (Bacteroidota); 1 of 18 orthologous groups of one pathway present.

- TraF, Type IV secretion/DNA transfer system protease TraF (COG4959): OQ371_RS13280 (WP_265988418.1, 385 aa), OQ371_RS19625 (WP_265990021.1, 378 aa)
Not found in this genome: VirB1 (COG6031), VirB2 (COG3838), VirB3 (COG3702), VirB4 (COG3451), VirB5 (COG6032), VirB6 (COG3704), VirB7 (COG6033), VirB8 (COG3736), VirB9 (COG3504), VirB10 (COG2948), VirB11 (COG0630), VirD2 (COG3843), VirD4 (COG3505), VirJ (COG3946), TrbD (COG5268), TrbF (COG3701), TrbL (COG3846)

Pathway or system: Type IV secretion system.
